Fatty acid biosynthesis - Mycobacterium pseudoshottsii
KEGG pathway mpse00061
Organism: Mycobacterium pseudoshottsii (Prokaryotes > Bacteria > Actinomycetota > Mycobacterium)
Derived from the reference map by orthology, which does not show that the pathway is active here.
Class: Metabolism > Lipid metabolism

Fatty acid biosynthesis, elongation (module M00083, complete in this genome)
1. Acetyl-[acyl-carrier protein] + Malonyl-[acyl-carrier protein] => Acetoacetyl-[acp]. Acetyl-[acyl-carrier protein] + Malonyl-[acyl-carrier protein] <=> Acetoacetyl-[acp] + CO2 + Acyl-carrier protein (R04355, EC 2.3.1.-). Catalysed by fatty acid synthase, bacteria type: fas (MPSD_39500).
2. Acetoacetyl-[acp] <=> (3R)-3-Hydroxybutanoyl-[acyl-carrier protein]. (3R)-3-Hydroxybutanoyl-[acyl-carrier protein] + NADP+ <=> Acetoacetyl-[acp] + NADPH + H+ (R04533, EC 2.3.1.-). Catalysed by fatty acid synthase, bacteria type: fas.
3. (3R)-3-Hydroxybutanoyl-[acyl-carrier protein] <=> But-2-enoyl-[acyl-carrier protein]. (3R)-3-Hydroxybutanoyl-[acyl-carrier protein] <=> But-2-enoyl-[acyl-carrier protein] + H2O (R04428, EC 2.3.1.-). Catalysed by fatty acid synthase, bacteria type: fas.
4. But-2-enoyl-[acyl-carrier protein] <=> Butyryl-[acp]. Butyryl-[acp] + NAD+ <=> But-2-enoyl-[acyl-carrier protein] + NADH + H+ (R04429, EC 2.3.1.-). Catalysed by fatty acid synthase, bacteria type: fas.
5. Butyryl-[acp] + Malonyl-[acyl-carrier protein] => 3-Oxohexanoyl-[acp]. Butyryl-[acp] + Malonyl-[acyl-carrier protein] <=> 3-Oxohexanoyl-[acp] + CO2 + Acyl-carrier protein (R04952, EC 2.3.1.-). Catalysed by fatty acid synthase, bacteria type: fas.
6. 3-Oxohexanoyl-[acp] <=> (3R)-3-Hydroxyhexanoyl-[acyl-carrier protein]. (3R)-3-Hydroxyhexanoyl-[acyl-carrier protein] + NADP+ <=> 3-Oxohexanoyl-[acp] + NADPH + H+ (R04953, EC 2.3.1.-). Catalysed by fatty acid synthase, bacteria type: fas.
7. (3R)-3-Hydroxyhexanoyl-[acyl-carrier protein] <=> trans-Hex-2-enoyl-[acp]. (3R)-3-Hydroxyhexanoyl-[acyl-carrier protein] <=> trans-Hex-2-enoyl-[acp] + H2O (R04954, EC 2.3.1.-). Catalysed by fatty acid synthase, bacteria type: fas.
8. trans-Hex-2-enoyl-[acp] <=> Hexanoyl-[acp]. Hexanoyl-[acp] + NAD+ <=> trans-Hex-2-enoyl-[acp] + NADH + H+ (R04955, EC 2.3.1.-). Catalysed by fatty acid synthase, bacteria type: fas.
9. Hexanoyl-[acp] + Malonyl-[acyl-carrier protein] => 3-Oxooctanoyl-[acp]. Hexanoyl-[acp] + Malonyl-[acyl-carrier protein] <=> 3-Oxooctanoyl-[acp] + CO2 + Acyl-carrier protein (R04957, EC 2.3.1.-). Catalysed by fatty acid synthase, bacteria type: fas.
10. 3-Oxooctanoyl-[acp] <=> (3R)-3-Hydroxyoctanoyl-[acyl-carrier protein]. (3R)-3-Hydroxyoctanoyl-[acyl-carrier protein] + NADP+ <=> 3-Oxooctanoyl-[acp] + NADPH + H+ (R04536, EC 2.3.1.-). Catalysed by fatty acid synthase, bacteria type: fas.
11. (3R)-3-Hydroxyoctanoyl-[acyl-carrier protein] <=> trans-Oct-2-enoyl-[acp]. (3R)-3-Hydroxyoctanoyl-[acyl-carrier protein] <=> trans-Oct-2-enoyl-[acp] + H2O (R04537, EC 2.3.1.-). Catalysed by fatty acid synthase, bacteria type: fas.
12. trans-Oct-2-enoyl-[acp] <=> Octanoyl-[acp]. Octanoyl-[acp] + NAD+ <=> trans-Oct-2-enoyl-[acp] + NADH + H+ (R04958, EC 2.3.1.-). Catalysed by fatty acid synthase, bacteria type: fas.
13. Octanoyl-[acp] + Malonyl-[acyl-carrier protein] => 3-Oxodecanoyl-[acp]. Octanoyl-[acp] + Malonyl-[acyl-carrier protein] <=> 3-Oxodecanoyl-[acp] + CO2 + Acyl-carrier protein (R04960, EC 2.3.1.-). Catalysed by fatty acid synthase, bacteria type: fas.
14. 3-Oxodecanoyl-[acp] <=> (3R)-3-Hydroxydecanoyl-[acyl-carrier protein]. (3R)-3-Hydroxydecanoyl-[acyl-carrier protein] + NADP+ <=> 3-Oxodecanoyl-[acp] + NADPH (R04534, EC 2.3.1.-). Catalysed by fatty acid synthase, bacteria type: fas.
15. (3R)-3-Hydroxydecanoyl-[acyl-carrier protein] <=> trans-Dec-2-enoyl-[acp]. (3R)-3-Hydroxydecanoyl-[acyl-carrier protein] <=> trans-Dec-2-enoyl-[acp] + H2O (R04535, EC 2.3.1.-). Catalysed by fatty acid synthase, bacteria type: fas.
16. trans-Dec-2-enoyl-[acp] <=> Decanoyl-[acp]. Decanoyl-[acp] + NAD+ <=> trans-Dec-2-enoyl-[acp] + NADH + H+ (R04961, EC 2.3.1.-). Catalysed by fatty acid synthase, bacteria type: fas.
17. Decanoyl-[acp] + Malonyl-[acyl-carrier protein] => 3-Oxododecanoyl-[acp]. Decanoyl-[acp] + Malonyl-[acyl-carrier protein] <=> 3-Oxododecanoyl-[acp] + CO2 + Acyl-carrier protein (R04963, EC 2.3.1.-). Catalysed by fatty acid synthase, bacteria type: fas.
18. 3-Oxododecanoyl-[acp] <=> (3R)-3-Hydroxydodecanoyl-[acyl-carrier protein]. (3R)-3-Hydroxydodecanoyl-[acyl-carrier protein] + NADP+ <=> 3-Oxododecanoyl-[acp] + NADPH + H+ (R04964, EC 2.3.1.-). Catalysed by fatty acid synthase, bacteria type: fas.
19. (3R)-3-Hydroxydodecanoyl-[acyl-carrier protein] <=> trans-Dodec-2-enoyl-[acp]. (3R)-3-Hydroxydodecanoyl-[acyl-carrier protein] <=> trans-Dodec-2-enoyl-[acp] + H2O (R04965, EC 2.3.1.-). Catalysed by fatty acid synthase, bacteria type: fas.
20. trans-Dodec-2-enoyl-[acp] <=> Dodecanoyl-[acyl-carrier protein]. Dodecanoyl-[acyl-carrier protein] + NAD+ <=> trans-Dodec-2-enoyl-[acp] + NADH + H+ (R04724, EC 2.3.1.-). Catalysed by fatty acid synthase, bacteria type: fas.
21. Dodecanoyl-[acyl-carrier protein] + Malonyl-[acyl-carrier protein] => 3-Oxotetradecanoyl-[acp]. Dodecanoyl-[acyl-carrier protein] + Malonyl-[acyl-carrier protein] <=> 3-Oxotetradecanoyl-[acp] + CO2 + Acyl-carrier protein (R04726, EC 2.3.1.-). Catalysed by fatty acid synthase, bacteria type: fas.
22. 3-Oxotetradecanoyl-[acp] <=> (3R)-3-Hydroxytetradecanoyl-[acyl-carrier protein]. (3R)-3-Hydroxytetradecanoyl-[acyl-carrier protein] + NADP+ <=> 3-Oxotetradecanoyl-[acp] + NADPH + H+ (R04566, EC 2.3.1.-). Catalysed by fatty acid synthase, bacteria type: fas.
23. (3R)-3-Hydroxytetradecanoyl-[acyl-carrier protein] <=> trans-Tetradec-2-enoyl-[acp]. (3R)-3-Hydroxytetradecanoyl-[acyl-carrier protein] <=> trans-Tetradec-2-enoyl-[acp] + H2O (R04568, EC 2.3.1.-). Catalysed by fatty acid synthase, bacteria type: fas.
24. trans-Tetradec-2-enoyl-[acp] <=> Tetradecanoyl-[acp]. Tetradecanoyl-[acp] + NAD+ <=> trans-Tetradec-2-enoyl-[acp] + NADH + H+ (R04966, EC 2.3.1.-). Catalysed by fatty acid synthase, bacteria type: fas.
25. Tetradecanoyl-[acp] + Malonyl-[acyl-carrier protein] => 3-Oxohexadecanoyl-[acp]. Tetradecanoyl-[acp] + Malonyl-[acyl-carrier protein] <=> 3-Oxohexadecanoyl-[acp] + CO2 + Acyl-carrier protein (R04968, EC 2.3.1.-). Catalysed by fatty acid synthase, bacteria type: fas.
26. 3-Oxohexadecanoyl-[acp] <=> (3R)-3-Hydroxypalmitoyl-[acyl-carrier protein]. (3R)-3-Hydroxypalmitoyl-[acyl-carrier protein] + NADP+ <=> 3-Oxohexadecanoyl-[acp] + NADPH + H+ (R04543, EC 2.3.1.-). Catalysed by fatty acid synthase, bacteria type: fas.
27. (3R)-3-Hydroxypalmitoyl-[acyl-carrier protein] <=> trans-Hexadec-2-enoyl-[acp]. (3R)-3-Hydroxypalmitoyl-[acyl-carrier protein] <=> trans-Hexadec-2-enoyl-[acp] + H2O (R04544, EC 2.3.1.-). Catalysed by fatty acid synthase, bacteria type: fas.
28. trans-Hexadec-2-enoyl-[acp] <=> Hexadecanoyl-[acp]. Hexadecanoyl-[acp] + NAD+ <=> trans-Hexadec-2-enoyl-[acp] + NADH + H+ (R04969, EC 2.3.1.-). Catalysed by fatty acid synthase, bacteria type: fas.

Fatty acid biosynthesis, initiation (module M00082, complete in this genome)
1. Acetyl-CoA <=> Malonyl-CoA. ATP + Acetyl-CoA + HCO3- <=> ADP + Orthophosphate + Malonyl-CoA (R00742, EC 6.4.1.2). Catalysed by acetyl-CoA carboxylase biotin carboxyl carrier protein: MPSD_15200; acetyl-CoA/propionyl-CoA/long-chain acyl-CoA carboxylase, biotin carboxylase, biotin carboxyl carrier protein: accA3 (MPSD_14270); acetyl-CoA/propionyl-CoA carboxylase carboxyl transferase subunit: accD6 (MPSD_34170).
2. Malonyl-CoA => Malonyl-[acyl-carrier protein]. Malonyl-CoA + Acyl-carrier protein <=> CoA + Malonyl-[acyl-carrier protein] (R01626, EC 2.3.1.39, 2.3.1.-). Catalysed by [acyl-carrier-protein] S-malonyltransferase: fabD2 (MPSD_11180), fabD (MPSD_34130); fatty acid synthase, bacteria type: fas.
3. From the substrate of step 1: Acetyl-CoA => Acetyl-[acyl-carrier protein]. Acetyl-CoA + Acyl-carrier protein <=> CoA + Acetyl-[acyl-carrier protein] (R01624, EC 2.3.1.-). Catalysed by fatty acid synthase, bacteria type: fas.
4. Acetyl-[acyl-carrier protein] + Malonyl-[acyl-carrier protein] => Acetoacetyl-[acp]. Reaction R04355 (fas), as in step 1 of module M00083.

Further reactions
* Hexadecanoic acid => Palmitoyl-CoA. ATP + Hexadecanoic acid + CoA <=> AMP + Palmitoyl-CoA + Diphosphate (R01280, EC 6.2.1.3). Catalysed by long-chain-fatty-acid---CoA ligase: MPSD_39820, fadD (MPSD_42400); long-chain-fatty-acid---CoA ligase: fadD13 (MPSD_26570).
* Hexadecanoyl-[acp] + Malonyl-[acyl-carrier protein] => 3-Oxostearoyl-[acp]. Hexadecanoyl-[acp] + Malonyl-[acyl-carrier protein] <=> 3-Oxostearoyl-[acp] + Acyl-carrier protein + CO2 (R07762, EC 2.3.1.-). Catalysed by fatty acid synthase, bacteria type: fas.
* 3-Oxostearoyl-[acp] <=> (3R)-3-Hydroxyoctadecanoyl-[acyl-carrier protein]. 3-Oxostearoyl-[acp] + NADPH + H+ <=> (3R)-3-Hydroxyoctadecanoyl-[acyl-carrier protein] + NADP+ (R07763, EC 2.3.1.-). Catalysed by fatty acid synthase, bacteria type: fas.
* (3R)-3-Hydroxyoctadecanoyl-[acyl-carrier protein] <=> (2E)-Octadecenoyl-[acp]. (3R)-3-Hydroxyoctadecanoyl-[acyl-carrier protein] <=> (2E)-Octadecenoyl-[acp] + H2O (R07764, EC 2.3.1.-). Catalysed by fatty acid synthase, bacteria type: fas.
* (2E)-Octadecenoyl-[acp] <=> Octadecanoyl-[acyl-carrier protein]. (2E)-Octadecenoyl-[acp] + NADH + H+ <=> Octadecanoyl-[acyl-carrier protein] + NAD+ (R07765, EC 2.3.1.-). Catalysed by fatty acid synthase, bacteria type: fas.
* Octadecanoyl-[acyl-carrier protein] => Oleoyl-[acyl-carrier protein]. Octadecanoyl-[acyl-carrier protein] + 2 Reduced ferredoxin + Oxygen + 2 H+ <=> Oleoyl-[acyl-carrier protein] + 2 Oxidized ferredoxin + 2 H2O (R03370, EC 1.14.19.2). Catalysed by acyl-[acyl-carrier protein] desaturase: MPSD_37710, desA1 (MPSD_50380); acyl-[acyl-carrier protein] desaturase: desA2 (MPSD_45160).
* Hexadecanoyl-[acp] => Hexadecenoyl-[acyl-carrier protein]. Hexadecanoyl-[acp] + 2 Reduced ferredoxin + Oxygen + 2 H+ <=> Hexadecenoyl-[acyl-carrier protein] + 2 Oxidized ferredoxin + 2 H2O (R08161, EC 1.14.19.2). Catalysed by acyl-[acyl-carrier protein] desaturase: MPSD_37710, desA1; acyl-[acyl-carrier protein] desaturase: desA2.
* Hexadecanoyl-[acp] => Palmitoyl-CoA. Hexadecanoyl-[acp] + CoA <=> Palmitoyl-CoA + Acyl-carrier protein (R10700, EC 2.3.1.-). Catalysed by fatty acid synthase, bacteria type: fas.
* Long-chain fatty acid => Long-chain acyl-CoA. ATP + Long-chain fatty acid + CoA <=> AMP + Diphosphate + Long-chain acyl-CoA (R00390, EC 6.2.1.3). Catalysed by long-chain-fatty-acid---CoA ligase: MPSD_39820, fadD; long-chain-fatty-acid---CoA ligase: fadD13.
* Malonyl-CoA + Acetyl-CoA => Long-chain acyl-CoA. Acetyl-CoA + n Malonyl-CoA + n NADPH + n NADH + 2n H+ <=> Long-chain acyl-CoA + n CoA + n CO2 + n NADP+ + n NAD+ + n H2O (R12328, EC 2.3.1.-). Catalysed by fatty acid synthase, bacteria type: fas.

Modules complete in this genome
* beta-Oxidation, acyl-CoA synthesis (M00086)
* Fatty acid biosynthesis, initiation (M00082)
* Fatty acid biosynthesis, elongation (M00083)
